Tricarboxylic acid cycle in Cocos nucifera

Class: Carbohydrate metabolism. Proteins placed by automatic annotation (unreviewed entries).

Sub-pathway: succinate from succinyl-CoA (ligase route)
Step 1 of 1: succinate--CoA ligase (ADP-forming) (EC 6.2.1.5). Genes: COCNU_06G014080 (A0A8K0IC93), COCNU_14G012620 (A0A8K0IXR2)
  succinate + ATP + CoA = succinyl-CoA + ADP + phosphate [RHEA:17661]

Sub-pathway: fumarate from succinate (eukaryal route)
Step 1 of 1: succinate dehydrogenase (EC 1.3.5.1). Genes: COCNU_08G003530 (A0A8K0IHQ1), COCNU_11G001940 (A0A8K0N938)
  a quinone + succinate = fumarate + a quinol [RHEA:40523]

Not placed at a step:
Other members. Genes: COCNU_07G000840 (A0A8K0IEF2), COCNU_10G000650 (A0A8K0IL42)
